Carbohydrate-active enzymes of one genome, by CAZy family (locus or protein name [GenBank protein]).
Glycoside Hydrolases (GH) in 88 proteins; GlycosylTransferases (GT) in 50 proteins; Polysaccharide Lyases (PL) in 3 proteins; Carbohydrate Esterases (CE) in 3 proteins; Carbohydrate-Binding Modules (CBM) in 25 proteins

GH1 (1): ISN75_19980 [XRD74866.1]
GH2 (3): ISN75_11445 [XRD77500.1]; ISN75_11075 [XRD77438.1]; ISN75_13385 [XRD73662.1]
GH3 (4): ISN75_08105 (NagZ) [XRD76902.1]; ISN75_21400 [XRD75124.1]; ISN75_22665 [XRD75362.1]; ISN75_17650 [XRD77744.1]
GH5 (2): ISN75_11175 [XRD77455.1]; ISN75_13530 [XRD77684.1]
GH13 (3): ISN75_10400 (TreY) [XRD77316.1]; ISN75_01260 [XRD75642.1]; ISN75_01270 [XRD75644.1]
GH15 (1): ISN75_03760 [XRD76106.1]
GH17 (1): ISN75_19635 [XRD74802.1]
GH17+GT2 (1): ISN75_17520 [XRD77741.1]
GH18 (3): ISN75_13405 [XRD73666.1]; ISN75_12505 [XRD77665.1]; ISN75_17840 [XRD77749.1]
GH19 (1): ISN75_11530 [XRD73332.1]
GH20 (2): ISN75_00375 [XRD77508.1]; ISN75_13400 [XRD73665.1]
GH23 (4): ISN75_19640 [XRD74803.1]; ISN75_06880 [XRD76680.1]; ISN75_21435 [XRD75130.1]; ISN75_04900 [XRD76312.1]
GH23+CBM50 (2): ISN75_07130 [XRD76729.1]; ISN75_07925 [XRD77591.1]
GH24 (2): ISN75_01035 [XRD77515.1]; ISN75_14205 [XRD73812.1]
GH24+CBM50+CBM50+CBM50 (1): ISN75_20635 (fragment) [XRD77791.1]
GH27 (2): ISN75_11725 [XRD73368.1]; ISN75_11210 [XRD77641.1]
GH27+CBM35+CBM35 (1): ISN75_11235 [XRD77465.1]
GH29 (3): ISN75_13410 [XRD73667.1]; ISN75_10875 [XRD77405.1]; ISN75_13415 [XRD73668.1]
GH29+CBM32 (1): ISN75_13390 [XRD73663.1]
GH30 (1): ISN75_21320 [XRD75109.1]
GH31 (5): ISN75_01275 [XRD75645.1]; ISN75_13460 [XRD73677.1]; ISN75_10935 [XRD77416.1]; ISN75_21510 [XRD75145.1]; ISN75_10870 [XRD77404.1]
GH33 (1): ISN75_11230 [XRD77642.1]
GH35 (2): ISN75_15370 [XRD74025.1]; ISN75_21515 [XRD75146.1]
GH36 (2): ISN75_11275 [XRD77644.1]; ISN75_15415 [XRD77710.1]
GH37 (1): ISN75_03650 [XRD76086.1]
GH39 (2): ISN75_15670 [XRD74074.1]; ISN75_11065 [XRD77636.1]
GH43 (1): ISN75_13515 [XRD73687.1]
GH50 (1): ISN75_02325 [XRD75841.1]
GH51 (1): ISN75_13210 [XRD73634.1]
GH63 (1): ISN75_13355 [XRD73658.1]
GH65 (2): ISN75_03655 [XRD76087.1]; ISN75_03670 (PgmB) [XRD76089.1]
GH73 (1): ISN75_17105 (FlgJ) [XRD74337.1]
GH74 (2): ISN75_21520 [XRD75147.1]; ISN75_11060 [XRD77437.1]
GH76 (1): ISN75_10615 [XRD77356.1]
GH77 (1): ISN75_10405 (MalQ) [XRD77317.1]
GH79 (1): ISN75_15410 [XRD74033.1]
GH89 (1): ISN75_15385 [XRD74028.1]
GH92 (3): ISN75_13375 [XRD73661.1]; ISN75_03620 [XRD76080.1]; ISN75_15540 [XRD77715.1]
GH92+CBMnc (1): ISN75_17550 [XRD74420.1]
GH93+CBM13 (1): ISN75_13575 [XRD73697.1]
GH93+CBM35 (1): ISN75_13520 [XRD73688.1]
GH95 (1): ISN75_11240 [XRD77643.1]
GH103 (2): ISN75_01785 (MltB) [XRD75737.1]; ISN75_22470 [XRD77813.1]
GH108 (2): ISN75_06910 [XRD76686.1]; ISN75_18890 [XRD74659.1]
GH125 (1): ISN75_13380 [XRD77683.1]
GH144 (1): ISN75_22080 [XRD75250.1]
GH146 (1): ISN75_11155 [XRD77452.1]
GHnc (3): ISN75_21730 (fragment) [XRD77806.1]; ISN75_03270 [XRD76017.1]; ISN75_10985 [XRD77423.1]
GT1 (1): ISN75_03085 [XRD75982.1]
GT2 (15): ISN75_17970 [XRD74492.1]; ISN75_03095 [XRD75984.1]; ISN75_18360 [XRD74564.1]; ISN75_14670 [XRD73895.1]; ISN75_20510 (fragment) [XRD74964.1]; ISN75_10120 [XRD77265.1]; ISN75_19320 (PgaC) [XRD74740.1]; ISN75_01475 [XRD75683.1]; ISN75_20905 [XRD75036.1]; ISN75_04755 [XRD76287.1]; ISN75_13605 [XRD73702.1]; ISN75_18235 [XRD74543.1]; ISN75_18340 [XRD74560.1]; ISN75_22045 [XRD75243.1]; ISN75_04770 [XRD76290.1]
GT2+GTnc (1): ISN75_18315 [XRD77759.1]
GT4 (10): ISN75_07270 [XRD76753.1]; ISN75_18630 (fragment) [XRD74610.1]; ISN75_10155 [XRD77271.1]; ISN75_04760 [XRD76288.1]; ISN75_15660 [XRD74072.1]; ISN75_18640 [XRD74612.1]; ISN75_10160 [XRD77272.1]; ISN75_18365 (fragment) [XRD74565.1]; ISN75_18610 [XRD74606.1]; ISN75_01465 [XRD75681.1]
GT5 (1): ISN75_10420 (GlgA) [XRD77320.1]
GT9 (1): ISN75_08735 [XRD77007.1]
GT19 (1): ISN75_16305 (LpxB) [XRD74193.1]
GT20 (1): ISN75_03755 (OtsA) [XRD76105.1]
GT28 (1): ISN75_03360 (MurG) [XRD76031.1]
GT30 (1): ISN75_01490 (WaaA) [XRD75686.1]
GT41 (1): ISN75_16725 [XRD74265.1]
GT51 (5): ISN75_09420 (PbpC) [XRD77132.1]; ISN75_02880 [XRD75944.1]; ISN75_18230 (MtgA) [XRD74542.1]; ISN75_17490 (MrcB) [XRD74409.1]; ISN75_01955 (PbpC) [XRD75770.1]
GT119 (2): ISN75_03355 (FtsW) [XRD76030.1]; ISN75_01780 (RodA) [XRD75736.1]
GT121+GT2 (1): ISN75_20900 [XRD75035.1]
GT126 (1): ISN75_18625 [XRD74609.1]
GTnc (4): ISN75_18620 [XRD74608.1]; ISN75_19945 [XRD74859.1]; ISN75_04795 (PseG) [XRD76294.1]; ISN75_13250 (NrfB) [XRD73640.1]
PL5 (1): ISN75_21170 [XRD75085.1]
PL9 (1): ISN75_13265 [XRD73642.1]
PLnc (1): ISN75_15795 [XRD77721.1]
CE4+GH153 (1): ISN75_19315 (PgaB) [XRD74739.1]
CE9 (1): ISN75_00345 (NagA) [XRD75474.1]
CE11 (1): ISN75_03390 [XRD76037.1]
CBM5 (1): ISN75_11705 [XRD73364.1]
CBM5+GH18 (1): ISN75_19290 [XRD74735.1]
CBM13 (1): ISN75_12030 [XRD73423.1]
CBM32 (1): ISN75_11280 [XRD77472.1]
CBM34+GH13 (1): ISN75_01280 [XRD77518.1]
CBM48+GH13 (3): ISN75_10410 (TreZ) [XRD77318.1]; ISN75_10415 (GlgB) [XRD77319.1]; ISN75_10390 (GlgX) [XRD77314.1]
CBM50 (9): ISN75_13920 [XRD73757.1]; ISN75_08445 [XRD76966.1]; ISN75_18110 [XRD74519.1]; ISN75_03520 [XRD76062.1]; ISN75_21420 [XRD77803.1]; ISN75_00640 [XRD75526.1]; ISN75_20860 [XRD75027.1]; ISN75_10220 [XRD77281.1]; ISN75_01845 [XRD75749.1]

The entry described above is Dyella marensis CS5-B2.